A KEGG organism pathway
Organism: Gaoshiqia hydrogeniformans (Prokaryotes > Bacteria > Bacteroidota > Gaoshiqia)
Genes are placed on KEGG's reference pathway by orthology. The organism may not use every step.
Only part of this genome's gene assignments is listed here.

## Reactions
* L-Arginine => Agmatine. L-Arginine <=> Agmatine + CO2 (R00566, EC 4.1.1.19). Catalysed by arginine decarboxylase: speA (ACOIT5_04265).
* L-Glutamate => L-Glutamyl 5-phosphate. ATP + L-Glutamate <=> ADP + L-Glutamyl 5-phosphate (R00239, EC 2.7.2.11). Catalysed by glutamate 5-kinase: proB (ACOIT5_10875).
* L-Ornithine <=> L-Glutamate 5-semialdehyde. L-Ornithine + 2-Oxoglutarate <=> L-Glutamate 5-semialdehyde + L-Glutamate (R00667, EC 2.6.1.13). Catalysed by ornithine--oxo-acid transaminase: rocD (ACOIT5_18650).
* L-Glutamate 5-semialdehyde => L-Glutamate. L-Glutamate 5-semialdehyde + NADP+ + H2O <=> L-Glutamate + NADPH + H+ (R13148, EC 1.2.1.88). Catalysed by 1-pyrroline-5-carboxylate dehydrogenase: pruA (ACOIT5_02480).
* N-Carbamoylputrescine => Putrescine. N-Carbamoylputrescine + H2O <=> Putrescine + CO2 + Ammonia (R01152, EC 3.5.1.53). Catalysed by N-carbamoylputrescine amidase: ACOIT5_08190.
* Putrescine => N-Acetylputrescine. Acetyl-CoA + Putrescine <=> CoA + N-Acetylputrescine (R01154, EC 2.3.1.57). Catalysed by diamine N-acetyltransferase: ACOIT5_02440.
* N1-[(S)-3-amino-3-carboxypropyl]agmatine => N1-(3-Aminopropyl)agmatine. N1-[(S)-3-amino-3-carboxypropyl]agmatine <=> N1-(3-Aminopropyl)agmatine + CO2 (R13284, EC 4.1.1.127). Catalysed by carboxyaminopropylagmatine decarboxylase: nspC (ACOIT5_00995).
* L-Glutamate 5-semialdehyde => L-Glutamate. L-Glutamate 5-semialdehyde + NAD+ + H2O <=> L-Glutamate + NADH + H+ (R00245, EC 1.2.1.88). Catalysed by 1-pyrroline-5-carboxylate dehydrogenase: pruA.
* (S)-1-Pyrroline-5-carboxylate => L-Glutamate. (S)-1-Pyrroline-5-carboxylate + NAD+ + 2 H2O <=> L-Glutamate + NADH + H+ (R00707, EC 1.2.1.88). Catalysed by 1-pyrroline-5-carboxylate dehydrogenase: pruA.
* L-4-Hydroxyglutamate semialdehyde => L-erythro-4-Hydroxyglutamate. L-erythro-4-Hydroxyglutamate + NADH + H+ <=> L-4-Hydroxyglutamate semialdehyde + NAD+ + H2O (R05051, EC 1.2.1.88). Catalysed by 1-pyrroline-5-carboxylate dehydrogenase: pruA.
* L-1-Pyrroline-3-hydroxy-5-carboxylate => L-erythro-4-Hydroxyglutamate. L-1-Pyrroline-3-hydroxy-5-carboxylate + NAD+ + 2 H2O <=> L-erythro-4-Hydroxyglutamate + NADH + H+ (R04444, EC 1.2.1.88). Catalysed by 1-pyrroline-5-carboxylate dehydrogenase: pruA.
* L-1-Pyrroline-3-hydroxy-5-carboxylate => L-erythro-4-Hydroxyglutamate. L-1-Pyrroline-3-hydroxy-5-carboxylate + NADP+ + 2 H2O <=> L-erythro-4-Hydroxyglutamate + NADPH + H+ (R04445, EC 1.2.1.88). Catalysed by 1-pyrroline-5-carboxylate dehydrogenase: pruA.

This pathway is Arginine and proline metabolism - Gaoshiqia hydrogeniformans.
KEGG pathway ghy00330
Class: Metabolism > Amino acid metabolism

## Modules complete in this genome
* Proline biosynthesis, glutamate => proline (M00015)
* Proline metabolism (M00972)
